Organism: Phyllostachys edulis
Source: MapMan bin assignment (PLAZA 5.0)

Enzyme (10):
PH02Gene17538, PH02Gene22113, PH02Gene17537, PH02Gene03711, PH02Gene17987, PH02Gene02423, PH02Gene05550, PH02Gene12396, PH02Gene19302, PH02Gene27608

SAM-dependent carboxyl methyltransferase (1):
PH02Gene00383

Hydration enzyme (2):
PH02Gene23316, PH02Gene44242

2-oxidase (9):
PH02Gene00807, PH02Gene01378, PH02Gene04273, PH02Gene07978, PH02Gene08244, PH02Gene17576, PH02Gene25393, PH02Gene30034, PH02Gene39255

MapMan bin: Phytohormone action > gibberellin > modification and degradation
Identifier: 11.6.3
Parent bin: Phytohormone action > gibberellin
Child terms with annotated genes: Phytohormone action > gibberellin > modification and degradation > gibberellin modification enzyme (ELA) (10); Phytohormone action > gibberellin > modification and degradation > SAM-dependent carboxyl methyltransferase (GAMT) (1); Phytohormone action > gibberellin > modification and degradation > gibberellin-A12 hydration enzyme (GAS2) (2); Phytohormone action > gibberellin > modification and degradation > gibberellin 2-oxidase (Ga2-Ox) (9)
